A KEGG organism pathway
Organism: Paraburkholderia xenovorans LB400 (Prokaryotes > Bacteria > Betaproteobacteria > Paraburkholderia)
Genes are placed on KEGG's reference pathway by orthology. The organism may not use every step.

[Genes]
- mfd (DR64_16): transcription-repair coupling factor [K03723; EC 5.6.2.4]
- uvrA (DR64_3080): excinuclease ABC subunit A [K03701]
- uvrA (DR64_1784): excinuclease ABC subunit A [K03701]
- uvrA (DR64_679): excinuclease ABC subunit A [K03701]
- uvrB (DR64_843): excinuclease ABC subunit B [K03702]
- uvrC (DR64_3258): excinuclease ABC subunit C [K03703]
- DR64_3964: hypothetical protein [K03657; EC 5.6.2.4]
- DR64_3206: hypothetical protein [K03657; EC 5.6.2.4]
- DR64_3498: hypothetical protein [K03657; EC 5.6.2.4]
- polA (DR64_5163): DNA polymerase I [K02335; EC 2.7.7.7]
- ligA (DR64_3841): DNA ligase, NAD-dependent [K01972; EC 6.5.1.2]
- DR64_6497: DEAD_2 family protein [K10844; EC 5.6.2.3]

The pathway described above: Nucleotide excision repair - Paraburkholderia xenovorans LB400
KEGG pathway bxb03420
Class: Genetic Information Processing > Replication and repair
